Organism: Smittium angustum. Proteins placed by automatic annotation (unreviewed entries).

Other members. Genes: BB558_003272 (A0A2U1J6J1), BB558_000450 (A0A2U1JE79)

Pathway: fatty acid beta-oxidation (lipid metabolism) in Smittium angustum.
